Clusters of the STRING functional association network
Organism: Selaginella moellendorffii

Cytochrome P450, E-class, group IV, and Cytochrome P450, E-class, group I: D8QPL5_SELML, D8R6M2_SELML, D8R861_SELML, D8RCB6_SELML, CYP797B11, CYP797E3, D8SF81_SELML, CYP797B14, CYP797B18, D8T9P7_SELML
Cytochrome P450, E-class, group IV, and Cytochrome P450, E-class, group I: D8QPL5_SELML, D8R6M2_SELML, CYP797E3, D8SF81_SELML, CYP797B18
Mixed, incl. Protein GUCD1, and Transport and Golgi organisation 2: D8QU51_SELML, D8QV32_SELML, CYP797B15, D8RHJ0_SELML, D8RMK6_SELML, D8S4R0_SELML, D8SFA3_SELML, D8SG35_SELML, D8SLN8_SELML, D8TA30_SELML
Transport and Golgi organisation 2, and Fatty acyl-AMP ligase /fatty acyl-CoA ligase: D8QU51_SELML, D8QV32_SELML, D8RHJ0_SELML, D8S4R0_SELML, D8SG35_SELML
Mixed, incl. Utp11 protein, and BING4CT (NUC141) domain: D8QMU9_SELML, D8QZ62_SELML, D8RPZ1_SELML, D8S7Z6_SELML, D8SKN6_SELML, D8SVQ0_SELML
Mostly uncharacterized, incl. Oxalate catabolic process, and Plant non-specific lipid-transfer protein/Par allergen: D8QN67_SELML, CYP797B8, D8R137_SELML, D8R3W5_SELML, D8R3W7_SELML, D8R7A1_SELML, D8R848_SELML, D8R943_SELML, D8RCC2_SELML, D8RG36_SELML, D8RPU8_SELML, D8RZS4_SELML, D8S1S0_SELML, D8S8G4_SELML, D8SGC4_SELML, D8SKV4_SELML, D8T2G1_SELML, D8T3S2_SELML, D8T4S9_SELML, D8T6V1_SELML, D8TEY6_SELML, CYP704B18P
Mixed, incl. Oxalate catabolic process, and Plant non-specific lipid-transfer protein/Par allergen: D8QN67_SELML, D8R3W5_SELML, D8R3W7_SELML, D8R7A1_SELML, D8RCC2_SELML, D8RPU8_SELML, D8RZS4_SELML, D8T2G1_SELML, D8T4S9_SELML, D8TEY6_SELML
Oxalate catabolic process, and Methyltransferase, alpha-helical capping domain: D8QN67_SELML, D8R3W5_SELML, D8R3W7_SELML, D8RCC2_SELML, D8T4S9_SELML
Cellular component assembly involved in morphogenesis, and Cytochrome P450: D8R848_SELML, D8RG36_SELML, D8S8G4_SELML, D8T3S2_SELML, CYP704B18P
Prenyltransferase activity, and Terpene synthase activity: D8QMV6_SELML, D8QQD0_SELML, D8QTH8_SELML, D8QY11_SELML, D8QY12_SELML, D8QY13_SELML, D8QY59_SELML, D8R2U2_SELML, D8R6M1_SELML, D8R7C4_SELML, D8R840_SELML, D8R8K6_SELML, D8RAL4_SELML, D8RDK9_SELML, D8RFL8_SELML, D8RH03_SELML, D8RK63_SELML, D8RNV9_SELML, D8RRB8_SELML, D8RT75_SELML, D8RVJ8_SELML, D8RX83_SELML, D8S1Z9_SELML, D8S4C3_SELML, D8S6M3_SELML, D8S7G7_SELML, D8S8J4_SELML, D8SAZ5_SELML, D8SBU0_SELML, D8SCR8_SELML, D8SCS0_SELML, D8SCS3_SELML, D8SCS7_SELML, D8SGZ0_SELML, D8SPW9_SELML, D8SQ94_SELML, D8SSH8_SELML, D8ST35_SELML, D8SX77_SELML, D8SXE9_SELML, D8SYQ8_SELML, D8SYZ8_SELML, D8SZH2_SELML, D8T2U3_SELML, D8T6V9_SELML, D8T788_SELML, D8T789_SELML, D8T9Q4_SELML, D8TBE3_SELML, D8TCH6_SELML, TPS7_SELML, CPS1-2, CPS2
Prenyltransferase activity, and Terpene cyclases, class 1, plant: D8QMV6_SELML, D8QQD0_SELML, D8QTH8_SELML, D8QY11_SELML, D8QY12_SELML, D8QY13_SELML, D8QY59_SELML, D8R2U2_SELML, D8R6M1_SELML, D8R7C4_SELML, D8R840_SELML, D8RAL4_SELML, D8RDK9_SELML, D8RFL8_SELML, D8RH03_SELML, D8RNV9_SELML, D8RRB8_SELML, D8RT75_SELML, D8RVJ8_SELML, D8RX83_SELML, D8S1Z9_SELML, D8S4C3_SELML, D8S6M3_SELML, D8S7G7_SELML, D8S8J4_SELML, D8SAZ5_SELML, D8SBU0_SELML, D8SCS0_SELML, D8SCS3_SELML, D8SCS7_SELML, D8SGZ0_SELML, D8SPW9_SELML, D8SQ94_SELML, D8SSH8_SELML, D8SX77_SELML, D8SXE9_SELML, D8SYQ8_SELML, D8SZH2_SELML, D8T2U3_SELML, D8T6V9_SELML, D8T788_SELML, D8T789_SELML, D8T9Q4_SELML, D8TBE3_SELML, D8TCH6_SELML, TPS7_SELML, CPS1-2, CPS2
Prenyltransferase activity, and Terpene cyclases, class 1, plant: D8QMV6_SELML, D8QTH8_SELML, D8QY11_SELML, D8QY12_SELML, D8QY13_SELML, D8QY59_SELML, D8R2U2_SELML, D8R6M1_SELML, D8R7C4_SELML, D8R840_SELML, D8RAL4_SELML, D8RDK9_SELML, D8RFL8_SELML, D8RH03_SELML, D8RNV9_SELML, D8RRB8_SELML, D8RT75_SELML, D8RVJ8_SELML, D8RX83_SELML, D8S1Z9_SELML, D8S4C3_SELML, D8S6M3_SELML, D8S7G7_SELML, D8S8J4_SELML, D8SAZ5_SELML, D8SBU0_SELML, D8SCS0_SELML, D8SGZ0_SELML, D8SPW9_SELML, D8SQ94_SELML, D8SX77_SELML, D8SXE9_SELML, D8SYQ8_SELML, D8SZH2_SELML, D8T2U3_SELML, D8T6V9_SELML, D8T788_SELML, D8T789_SELML, D8T9Q4_SELML, D8TCH6_SELML, TPS7_SELML, CPS1-2, CPS2
Mixed, incl. Polyprenyl synthetase, and Polyprenyltransferase activity: D8QMV6_SELML, D8QTH8_SELML, D8QY12_SELML, D8QY13_SELML, D8R2U2_SELML, D8R7C4_SELML, D8R840_SELML, D8RAL4_SELML, D8RDK9_SELML, D8RFL8_SELML, D8RH03_SELML, D8RNV9_SELML, D8RRB8_SELML, D8RT75_SELML, D8RVJ8_SELML, D8RX83_SELML, D8S1Z9_SELML, D8S6M3_SELML, D8S7G7_SELML, D8S8J4_SELML, D8SAZ5_SELML, D8SBU0_SELML, D8SCS0_SELML, D8SGZ0_SELML, D8SPW9_SELML, D8SQ94_SELML, D8SX77_SELML, D8SXE9_SELML, D8SYQ8_SELML, D8SZH2_SELML, D8T2U3_SELML, D8T6V9_SELML, D8T788_SELML, D8T9Q4_SELML, D8TCH6_SELML, TPS7_SELML, CPS1-2, CPS2
Mixed, incl. Geranyl diphosphate metabolic process, and Dimethylallyl diphosphate metabolic process: D8QMV6_SELML, D8QY12_SELML, D8QY13_SELML, D8R2U2_SELML, D8R7C4_SELML, D8R840_SELML, D8RFL8_SELML, D8RH03_SELML, D8RNV9_SELML, D8RT75_SELML, D8RVJ8_SELML, D8S1Z9_SELML, D8S7G7_SELML, D8SCS0_SELML, D8SGZ0_SELML, D8SX77_SELML, D8SXE9_SELML, D8T2U3_SELML, D8T6V9_SELML, D8T9Q4_SELML, D8TCH6_SELML
Mixed, incl. Dimethylallyl diphosphate metabolic process, and Diphosphomevalonate decarboxylase: D8QMV6_SELML, D8R7C4_SELML, D8R840_SELML, D8RFL8_SELML, D8RNV9_SELML, D8S1Z9_SELML, D8S7G7_SELML, D8SX77_SELML, D8T9Q4_SELML, D8TCH6_SELML
Dimethylallyl diphosphate metabolic process, and Diphosphomevalonate decarboxylase: D8QMV6_SELML, D8R7C4_SELML, D8R840_SELML, D8S7G7_SELML, D8T9Q4_SELML
Dolichol biosynthetic process, and Geranyl diphosphate metabolic process: D8QY12_SELML, D8R2U2_SELML, D8RT75_SELML, D8SGZ0_SELML, D8T2U3_SELML
Mixed, incl. Pwp2p-containing subcomplex of 90S preribosome, and U3 snoRNA binding: D8QPY8_SELML, D8QVD7_SELML, D8R418_SELML, D8R9Z7_SELML, D8RA89_SELML, D8RTY2_SELML, D8S471_SELML, D8SE45_SELML, D8SJR8_SELML, D8SKH6_SELML, D8T445_SELML
Mixed, incl. Terpene cyclases, class 1, plant, and Plastoquinone biosynthetic process: D8QTH8_SELML, D8RAL4_SELML, D8RDK9_SELML, D8RRB8_SELML, D8RX83_SELML, D8S6M3_SELML, D8S8J4_SELML, D8SAZ5_SELML, D8SBU0_SELML, D8SPW9_SELML, D8SQ94_SELML, D8SYQ8_SELML, D8SZH2_SELML, D8T788_SELML, TPS7_SELML, CPS1-2, CPS2
Plastoquinone biosynthetic process, and Geranylgeranyl reductase family: D8QTH8_SELML, D8RRB8_SELML, D8S8J4_SELML, D8SBU0_SELML, D8SQ94_SELML
Pwp2p-containing subcomplex of 90S preribosome: D8R418_SELML, D8R9Z7_SELML, D8RTY2_SELML, D8SJR8_SELML, D8T445_SELML
Terpene cyclases, class 1, plant: D8SAZ5_SELML, D8SZH2_SELML, TPS7_SELML, CPS1-2, CPS2
Isopentenyl diphosphate biosynthetic process, methylerythritol 4-phosphate pathway: D8QNS6_SELML, D8QNT2_SELML, D8QNU4_SELML, D8QQT9_SELML, DXS, D8R862_SELML, D8RDL1_SELML, D8RLA1_SELML, D8RQF1_SELML, GPPS, D8SJ82_SELML, D8SJ99_SELML, D8STQ9_SELML, D8T2C2_SELML, D8T475_SELML, D8T477_SELML, D8T827_SELML
Isopentenyl diphosphate biosynthetic process, methylerythritol 4-phosphate pathway: D8QNS6_SELML, D8QNU4_SELML, D8QQT9_SELML, D8R862_SELML, D8RDL1_SELML, D8RQF1_SELML, D8SJ82_SELML, D8SJ99_SELML, D8STQ9_SELML, D8T2C2_SELML, D8T827_SELML
Isopentenyl diphosphate biosynthetic process, methylerythritol 4-phosphate pathway: D8QNS6_SELML, D8QNU4_SELML, D8SJ82_SELML, D8SJ99_SELML, D8T2C2_SELML, D8T827_SELML
GcpE protein, and LytB protein: D8QQT9_SELML, D8R862_SELML, D8RDL1_SELML, D8RQF1_SELML, D8STQ9_SELML
Polyprenol biosynthetic process, and Peptidase M50, putative membrane-associated zinc metallopeptidase: D8QXH5_SELML, D8R2Y2_SELML, D8RCS6_SELML, D8RTC7_SELML, D8RUW8_SELML, D8RXL5_SELML, D8RYJ2_SELML, D8RYK3_SELML, D8S9U8_SELML, D8SHR7_SELML, D8SN61_SELML, D8SQR8_SELML, D8SR79_SELML, D8T787_SELML, D8TB93_SELML, D8TFW1_SELML
Decaprenyl diphosphate synthase-like superfamily, and Peptidase M50, putative membrane-associated zinc metallopeptidase: D8QXH5_SELML, D8R2Y2_SELML, D8RCS6_SELML, D8RUW8_SELML, D8RXL5_SELML, D8RYK3_SELML, D8SHR7_SELML, D8SR79_SELML, D8T787_SELML, D8TB93_SELML, D8TFW1_SELML
Decaprenyl diphosphate synthase-like superfamily: D8RUW8_SELML, D8RXL5_SELML, D8RYK3_SELML, D8T787_SELML, D8TFW1_SELML
Steroid biosynthesis, and Isopentenyl diphosphate biosynthetic process, mevalonate pathway: D8QPM9_SELML, D8QQH5_SELML, D8R0F9_SELML, D8R0G2_SELML, D8R170_SELML, D8R3D7_SELML, D8R495_SELML, D8R521_SELML, D8R6C3_SELML, D8R6G8_SELML, D8R8F9_SELML, SMT1-1, HYD1A-1, D8RBY4_SELML, D8RD13_SELML, D8RE42_SELML, D8RGY9_SELML, SMT1-2, D8RJ64_SELML, D8RL65_SELML, D8RL70_SELML, D8RPB8_SELML, D8RQ40_SELML, FK-1, D8RR23_SELML, D8RVC3_SELML, SMT2-1, D8RXN8_SELML, HYD1A-2, FK-2, D8RZI5_SELML, D8S223_SELML, D8S2M6_SELML, D8S3Y4_SELML, D8S4I2_SELML, D8S4I5_SELML, SMT2-2, D8S768_SELML, D8SC48_SELML, HYD1B-1, CYP51G1, D8SD23_SELML, D8SES9_SELML, HYD1B-2, D8SH78_SELML, D8SHR5_SELML, D8SI26_SELML, D8SM26_SELML, D8STY9_SELML, D8SYZ2_SELML, D8T0W8_SELML, D8T1T2_SELML, D8T1T3_SELML, D8T1T5_SELML, DWF5-1, D8T9U0_SELML, DWF5-2
Steroid biosynthesis, and Isopentenyl diphosphate biosynthetic process, mevalonate pathway: D8QQH5_SELML, D8R0F9_SELML, D8R0G2_SELML, D8R3D7_SELML, D8R495_SELML, D8R521_SELML, D8R6C3_SELML, D8R6G8_SELML, D8R8F9_SELML, SMT1-1, HYD1A-1, D8RBY4_SELML, D8RE42_SELML, D8RGY9_SELML, SMT1-2, D8RJ64_SELML, D8RL65_SELML, D8RL70_SELML, D8RPB8_SELML, D8RQ40_SELML, FK-1, D8RVC3_SELML, SMT2-1, D8RXN8_SELML, HYD1A-2, FK-2, D8RZI5_SELML, D8S223_SELML, D8S2M6_SELML, D8S3Y4_SELML, D8S4I2_SELML, D8S4I5_SELML, SMT2-2, D8S768_SELML, D8SC48_SELML, HYD1B-1, CYP51G1, D8SD23_SELML, D8SES9_SELML, HYD1B-2, D8SH78_SELML, D8SHR5_SELML, D8SI26_SELML, D8SM26_SELML, D8STY9_SELML, D8SYZ2_SELML, D8T0W8_SELML, D8T1T2_SELML, D8T1T3_SELML, D8T1T5_SELML, DWF5-1, DWF5-2
Steroid biosynthesis: D8QQH5_SELML, D8R0F9_SELML, D8R0G2_SELML, D8R495_SELML, D8R521_SELML, D8R6C3_SELML, D8R8F9_SELML, SMT1-1, HYD1A-1, D8RBY4_SELML, D8RE42_SELML, D8RGY9_SELML, SMT1-2, D8RJ64_SELML, D8RL65_SELML, D8RL70_SELML, D8RPB8_SELML, D8RQ40_SELML, FK-1, D8RVC3_SELML, SMT2-1, D8RXN8_SELML, HYD1A-2, FK-2, D8RZI5_SELML, D8S223_SELML, D8S2M6_SELML, D8S3Y4_SELML, SMT2-2, HYD1B-1, CYP51G1, D8SD23_SELML, HYD1B-2, D8SH78_SELML, D8SM26_SELML, D8STY9_SELML, D8T0W8_SELML, D8T1T2_SELML, D8T1T3_SELML, D8T1T5_SELML, DWF5-1, DWF5-2
Steroid biosynthesis: D8QQH5_SELML, D8R0F9_SELML, D8R0G2_SELML, D8R495_SELML, D8R521_SELML, D8R6C3_SELML, D8R8F9_SELML, SMT1-1, HYD1A-1, D8RBY4_SELML, D8RE42_SELML, D8RGY9_SELML, SMT1-2, D8RJ64_SELML, D8RL65_SELML, D8RL70_SELML, D8RPB8_SELML, D8RQ40_SELML, FK-1, D8RVC3_SELML, D8RXN8_SELML, HYD1A-2, FK-2, D8RZI5_SELML, D8S223_SELML, D8S3Y4_SELML, CYP51G1, D8SD23_SELML, D8SH78_SELML, D8SM26_SELML, D8STY9_SELML, D8T0W8_SELML, D8T1T2_SELML, D8T1T3_SELML, D8T1T5_SELML, DWF5-1, DWF5-2
Steroid biosynthesis, and 3-beta-hydroxy-delta5-steroid dehydrogenase activity: D8R0F9_SELML, D8R495_SELML, D8R6C3_SELML, D8RBY4_SELML, D8RGY9_SELML, D8RJ64_SELML, D8RL65_SELML, D8RL70_SELML, D8RQ40_SELML, D8RVC3_SELML, D8RXN8_SELML, D8RZI5_SELML, D8S223_SELML, D8SD23_SELML, D8SM26_SELML, D8T0W8_SELML, D8T1T3_SELML, D8T1T5_SELML
Mixed, incl. C-4 methylsterol oxidase activity, and Sesquiterpenoid and triterpenoid biosynthesis: D8R0F9_SELML, D8R6C3_SELML, D8RBY4_SELML, D8RJ64_SELML, D8RL65_SELML, D8RL70_SELML, D8RVC3_SELML, D8RXN8_SELML, D8S223_SELML, D8SD23_SELML, D8SM26_SELML, D8T1T5_SELML
Squalene epoxidase, and Terpene synthase, conserved site: D8R6C3_SELML, D8RL70_SELML, D8RVC3_SELML, D8S223_SELML, D8T1T5_SELML
C-4 methylsterol oxidase activity, and Endogenous sterols: D8R0F9_SELML, D8RBY4_SELML, D8RJ64_SELML, D8RXN8_SELML, D8SD23_SELML
3-beta-hydroxysteroid dehydrogenase/C4-decarboxylase activity, and Fatty acid hydroxylase: D8R495_SELML, D8RGY9_SELML, D8RQ40_SELML, D8RZI5_SELML, D8T0W8_SELML
Cholesterol biosynthesis via desmosterol, and Sterol reductase, conserved site: D8QQH5_SELML, D8R521_SELML, D8R8F9_SELML, HYD1A-1, D8RE42_SELML, FK-1, HYD1A-2, FK-2, D8S3Y4_SELML, CYP51G1, D8SH78_SELML, D8STY9_SELML, DWF5-1, DWF5-2
Sterol desaturase activity, and Sterol delta7 reductase activity: D8QQH5_SELML, D8R521_SELML, D8RE42_SELML, D8STY9_SELML, DWF5-1, DWF5-2
